# Stk10
Organism: Mus musculus (translated from human by orthology)
Identifier: O55098
Protein name: Serine/threonine-protein kinase 10

Regulation collected from pathway and interaction resources:
1. Stk10 (Serine/threonine-protein kinase 10) acts on Stk10 [HINT, HPRD, HPRD-phos, IntAct, Lit-BM-17, iPTMnet; PMID 17192257, 18239682, 23088519, 26501955, 18669648, 19413330, 19651622, 19664994, 20068231]
2. Mark3 (MAP/microtubule affinity-regulating kinase 3) acts on Stk10 [Kinexus; PMID 15319445]
3. Pim1 (Serine/threonine-protein kinase pim-1) acts on Stk10 [Kinexus; PMID 15319445]
4. Stk11 (Serine/threonine-protein kinase STK11) acts on Stk10 [Kinexus; PMID 14976552]
5. Signalling regulators without a cited paper, each acts on Stk10: Mapk1 [iPTMnet]
6. Ar (Androgen receptor) regulates transcription of Stk10 [HTRIdb; PMID 20610535]
7. Phosphorylation at Ser454 by Stk10 [HPRD, KEA, PhosphoSite, phosphoELM; PMID 17192257, 18669648, 19413330, 19651622, 19664994, 20068231]
8. Phosphorylation at Thr950 by Mapk1 [PhosphoSite]